Pyridoxal 5'-phosphate biosynthesis in Streptomyces diacarni

Class: Cofactor biosynthesis. Proteins placed by automatic annotation (unreviewed entries).

Member: pyridoxal 5'-phosphate synthase (glutamine hydrolyzing) (EC 4.3.3.6). Genes: pdxS (DTL70_05130, A0A367FDN4)
  aldehydo-D-ribose 5-phosphate + D-glyceraldehyde 3-phosphate + L-glutamine = pyridoxal 5'-phosphate + L-glutamate + phosphate + 3 H2O + H(+) [RHEA:31507]
Member: pyridoxal 5'-phosphate synthase (glutamine hydrolyzing) (EC 4.3.3.6); glutaminase (EC 3.5.1.2). Genes: pdxT (DTL70_05135, A0A367FC14)
  aldehydo-D-ribose 5-phosphate + D-glyceraldehyde 3-phosphate + L-glutamine = pyridoxal 5'-phosphate + L-glutamate + phosphate + 3 H2O + H(+) [RHEA:31507]
  L-glutamine + H2O = L-glutamate + NH4(+) [RHEA:15889]
